Organism: Acinetobacter pittii PHEA-2. Proteins placed by automatic annotation (unreviewed entries).

Sub-pathway: chorismate from D-erythrose 4-phosphate and phosphoenolpyruvate
Step 1 of 7: 3-deoxy-7-phosphoheptulonate synthase (EC 2.5.1.54). Genes: aroF (BDGL_001388, F0KFQ9), aroF (BDGL_001023, F0KN07)
  D-erythrose 4-phosphate + phosphoenolpyruvate + H2O = 7-phospho-2-dehydro-3-deoxy-D-arabino-heptonate + phosphate [RHEA:14717]
Step 2 of 7: 3-dehydroquinate synthase (EC 4.2.3.4). Genes: aroB (BDGL_002655, F0KG10)
  7-phospho-2-dehydro-3-deoxy-D-arabino-heptonate = 3-dehydroquinate + phosphate [RHEA:21968]
Step 3 of 7: 3-dehydroquinate dehydratase (EC 4.2.1.10). Genes: quiB (BDGL_001362, F0KF80), aroQ (BDGL_001505, F0KGI2)
  3-dehydroquinate = 3-dehydroshikimate + H2O [RHEA:21096]
Step 4 of 7: shikimate dehydrogenase (NADP(+)) (EC 1.1.1.25). Genes: aroE (BDGL_002572, F0KFC4)
  shikimate + NADP(+) = 3-dehydroshikimate + NADPH + H(+) [RHEA:17737]
Step 5 of 7: shikimate kinase (EC 2.7.1.71). Genes: aroK (BDGL_002656, F0KG11)
  shikimate + ATP = 3-phosphoshikimate + ADP + H(+) [RHEA:13121]
Step 6 of 7: 3-phosphoshikimate 1-carboxyvinyltransferase (EC 2.5.1.19). Genes: aroA (BDGL_001767, F0KJ26)
  3-phosphoshikimate + phosphoenolpyruvate = 5-O-(1-carboxyvinyl)-3-phosphoshikimate + phosphate [RHEA:21256]
Step 7 of 7: chorismate synthase (EC 4.2.3.5). Genes: aroC (BDGL_001055, F0KNJ2)
  5-O-(1-carboxyvinyl)-3-phosphoshikimate = chorismate + phosphate [RHEA:21020]

Pathway: chorismate biosynthesis (metabolic intermediate biosynthesis) in Acinetobacter pittii PHEA-2.
